Organism: Chlamydomonas reinhardtii
Source: MapMan bin assignment (MapMan 3, JGI v5.5)

Genes assigned to this bin (1):
- CHLRE_03g146187v5 (uncharacterized protein)

MapMan bin: amino acid metabolism > synthesis > glutamate family > arginine > N-acetylglutamate-5-P reductase;amino acid metabolism > synthesis > glutamate family > arginine
Parent bin: amino acid metabolism > synthesis > glutamate family > arginine > N-acetylglutamate-5-P reductase;amino acid metabolism > synthesis > glutamate family
